L-threonine biosynthesis in Friedmanniella luteola

Class: Amino-acid biosynthesis. Proteins placed by automatic annotation (unreviewed entries).

Sub-pathway: L-threonine from L-aspartate
Step 1 of 5: aspartate kinase (EC 2.7.2.4). Genes: SAMN04488543_0227 (A0A1H1LE85)
  L-aspartate + ATP = 4-phospho-L-aspartate + ADP [RHEA:23776]
Step 2 of 5: aspartate-semialdehyde dehydrogenase (EC 1.2.1.11). Genes: asd (SAMN04488543_0409, A0A1H1LS43)
  L-aspartate 4-semialdehyde + phosphate + NADP(+) = 4-phospho-L-aspartate + NADPH + H(+) [RHEA:24284]
Step 3 of 5: homoserine dehydrogenase (EC 1.1.1.3). Genes: SAMN04488543_2412 (A0A1H1V7T4)
  L-homoserine + NAD(+) = L-aspartate 4-semialdehyde + NADH + H(+) [RHEA:15757]
  L-homoserine + NADP(+) = L-aspartate 4-semialdehyde + NADPH + H(+) [RHEA:15761]
Step 4 of 5: homoserine kinase (EC 2.7.1.39). Genes: thrB (SAMN04488543_2410, A0A1H1V6F6)
  L-homoserine + ATP = O-phospho-L-homoserine + ADP + H(+) [RHEA:13985]
Step 5 of 5: threonine synthase (EC 4.2.3.1). Genes: SAMN04488543_2411 (A0A1H1V820)
  O-phospho-L-homoserine + H2O = L-threonine + phosphate [RHEA:10840]
